Organism: Subdoligranulum variabile DSM 15176, genome GCF_025152575.1 (Clostridia); 3 of 4 orthologous groups of one pathway present.

- ProB, Glutamate 5-kinase (COG0263; EC 2.7.2.11): NQ490_RS02505 (WP_007047252.1, 258 aa)
- ProA, Gamma-glutamyl phosphate reductase (COG0014; EC 1.2.1.41): NQ490_RS02510 (WP_007047253.1, 430 aa)
- ProC, Pyrroline-5-carboxylate reductase (COG0345; EC 1.5.1.2): NQ490_RS02500 (WP_007047251.1, 267 aa)
Not found in this genome: OCDMu (COG2423)

Pathway or system: Proline biosynthesis.
